Organism: Natrialba hulunbeirensis JCM 10989. Proteins placed by automatic annotation (unreviewed entries).

Sub-pathway: 5-phospho-alpha-D-ribose 1-diphosphate from D-ribose 5-phosphate (route I)
Step 1 of 1: ribose-phosphate diphosphokinase (EC 2.7.6.1). Genes: prs (C483_10131, L9ZXL9)
  D-ribose 5-phosphate + ATP = 5-phospho-alpha-D-ribose 1-diphosphate + AMP + H(+) [RHEA:15609]

Pathway: 5-phospho-alpha-D-ribose 1-diphosphate biosynthesis (metabolic intermediate biosynthesis) in Natrialba hulunbeirensis JCM 10989.
